AGORA2 Citrobacter koseri ATCC BAA 895: Nucleotide salvage pathway
Organism: Citrobacter koseri ATCC BAA 895
4 reactions and 4 genes.

reaction | equation | compartment | EC | gene rule | PMID
Adenine Phosphoribosyltransferase | Adenine + 5-Phospho-alpha-D-ribose 1-diphosphate → AMP + Diphosphate | cytosol | 2.4.2.7, 2.4.2.8 | 6666666.58943.peg.2305 | -
Guanine Phosphoribosyltransferase | Guanine + 5-Phospho-alpha-D-ribose 1-diphosphate → GMP + Diphosphate | cytosol | 2.4.2.22, 2.4.2.7, 2.4.2.8 | 6666666.58943.peg.2801 or 6666666.58943.peg.2556 | -
Hypoxanthine Phosphoribosyltransferase (Hypoxanthine) | Hypoxanthine + 5-Phospho-alpha-D-ribose 1-diphosphate → IMP + Diphosphate | cytosol | 2.4.2.8 | 6666666.58943.peg.2801 | -
uracil phosphoribosyltransferase | 5-Phospho-alpha-D-ribose 1-diphosphate + uracil → Diphosphate + UMP | cytosol | 2.4.2.9 | 6666666.58943.peg.252 | -